# Inositol phosphate metabolism - Gilliamella apis
KEGG pathway gaq00562
Organism: Gilliamella apis (Prokaryotes > Bacteria > other Gammaproteobacteria > Gilliamella)
Projected from a reference pathway through KEGG orthologs, so not all of it need apply to this organism.
Class: Metabolism > Carbohydrate metabolism

Reactions
- 1D-myo-Inositol 3-phosphate => myo-Inositol. 1D-myo-Inositol 3-phosphate + H2O <=> myo-Inositol + Orthophosphate (R01187, EC 3.1.3.25). Catalysed by myo-inositol-1(or 4)-monophosphatase: suhB (RAM11_00630).
- Inositol 1-phosphate => myo-Inositol. Inositol 1-phosphate + H2O <=> myo-Inositol + Orthophosphate (R01185, EC 3.1.3.25). Catalysed by myo-inositol-1(or 4)-monophosphatase: suhB.
- Glycerone phosphate => D-Glyceraldehyde 3-phosphate. D-Glyceraldehyde 3-phosphate <=> Glycerone phosphate (R01015, EC 5.3.1.1). Catalysed by triosephosphate isomerase (TIM): tpiA (RAM11_05875).
- myo-Inositol 4-phosphate => myo-Inositol. myo-Inositol 4-phosphate + H2O <=> myo-Inositol + Orthophosphate (R01186, EC 3.1.3.25). Catalysed by myo-inositol-1(or 4)-monophosphatase: suhB.
